Organism: Streptomyces broussonetiae. Proteins placed by automatic annotation (unreviewed entries).

Sub-pathway: (S)-malate from isocitrate
Step 2 of 2: malate synthase (EC 2.3.3.9). Genes: GQF42_33580 (A0A6I6N312)
  glyoxylate + acetyl-CoA + H2O = (S)-malate + CoA + H(+) [RHEA:18181]

Pathway: glyoxylate cycle (carbohydrate metabolism) in Streptomyces broussonetiae.
